Protein modification > glycosylation > N-linked glycosylation > dolichol-phosphate-linked oligosaccharide precursor assembly > UDP-N-acetylglucosamine-phosphate transferase (ALG7)
Solanum lycopersicum, MapMan bin assignment (PLAZA 5.0)

Identifier: 18.1.1.4.1
Parent bin: Protein modification > glycosylation > N-linked glycosylation > dolichol-phosphate-linked oligosaccharide precursor assembly

Genes assigned to this bin (1):
- LOC101256171 (uncharacterized LOC101256171)
